Lipopolysaccharide biosynthesis in Pistricoccus aurantiacus

Class: Bacterial outer membrane biogenesis. Proteins placed by automatic annotation (unreviewed entries).

Member: 3-deoxy-8-phosphooctulonate synthase (EC 2.5.1.55). Genes: kdsA (FGL86_01975, A0A5B8SR94)
  D-arabinose 5-phosphate + phosphoenolpyruvate + H2O = 3-deoxy-alpha-D-manno-2-octulosonate-8-phosphate + phosphate [RHEA:14053]
Member: Kdo2-lipid IVA acyltransferase (EC 2.3.1.241). Genes: lpxL (FGL86_09485, A0A5B8SQ84)
  an alpha-Kdo-(2->4)-alpha-Kdo-(2->6)-lipid IVA + a fatty acyl-[ACP] = an alpha-Kdo-(2->4)-alpha-Kdo-(2->6)-(acyl)-lipid IVA + holo-[ACP] [RHEA:69396]
